Alanine and Aspartate Metabolism in Roseimaritima ulvae DSM 25454
Subsystem of EMBL GEMs Roseimaritima ulvae DSM 25454, a genome-scale metabolic model of Roseimaritima ulvae DSM 25454. It holds 6 reactions and 12 genes.
The model file names no subsystems; reactions are grouped by the subsystem or pathway that their identifiers have in BiGG, VMH, KEGG or MetaCyc, so a group may be only a fragment of its pathway.

1. L-alanine transaminase (ALATA_L), EC 2.6.1.2
   2-Oxoglutarate + L-Alanine <-> L-Glutamate + Pyruvate  (cytosol)
   Genes: WP_068132676.1 or WP_068132929.1

2. Aspartate transaminase (ASPTA), EC 2.6.1.1
   2-Oxoglutarate + L-Aspartate <-> L-Glutamate + Oxaloacetate  (cytosol)
   Genes: WP_068132676.1 or WP_068140432.1 or WP_084426118.1

3. D-Amino acid dehydrogenase (DAAD), EC 1.4.99.1
   D-Alanine + FAD + H2O -> FADH2 + Ammonium + Pyruvate  (cytosol)
   Genes: WP_068131698.1

4. L-asparaginase (ASNN), EC 3.5.1.38
   L-Asparagine + H2O -> L-Aspartate + Ammonium  (cytosol)
   Genes: WP_068140805.1

5. Asparagine synthase (glutamine-hydrolysing) (ASNS1), EC 6.3.5.4
   L-Aspartate + ATP + L-Glutamine + H2O -> AMP + L-Asparagine + L-Glutamate + H+ + Diphosphate  (cytosol)
   Genes: WP_068138420.1 or WP_068140655.1 or WP_068140667.1 or WP_068142503.1 or WP_068142741.1

6. L-aspartate oxidase (ASPO1), EC 1.4.3.2
   L-Aspartate + H2O + O2 -> Hydrogen peroxide + Ammonium + Oxaloacetate  (cytosol)
   Genes: WP_068132369.1

Genes: WP_068132676.1, WP_068132929.1, WP_068140805.1, WP_068138420.1, WP_068140655.1, WP_068140667.1, WP_068142503.1, WP_068142741.1, WP_068132369.1, WP_068140432.1, WP_084426118.1, WP_068131698.1